EMBL GEMs Fervidobacterium gondwanense DSM 13020: Glycine and Serine Metabolism
Organism: Fervidobacterium gondwanense DSM 13020
9 reactions and 7 genes.
The model file names no subsystems; reactions are grouped by the subsystem or pathway that their identifiers have in BiGG, VMH, KEGG or MetaCyc, so a group may be only a fragment of its pathway.

reaction | equation | compartment | EC | gene rule | PMID
Alanine glyoxylate aminotransferase  irreversible | L-Alanine + Glyoxylate <-> Glycine + Pyruvate | cytosol | 2.6.1.44 | - | -
Glycine hydroxymethyltransferase, reversible | L-Serine + 5,6,7,8-Tetrahydrofolate <-> Glycine + H2O + 5,10-Methylenetetrahydrofolate | cytosol | 2.1.2.1 | glyA | -
Glycine C-acetyltransferase | Acetyl-CoA + Glycine <-> L-2-Amino-3-oxobutanoate + CoA | cytosol | 2.3.1.37 | kbl | -
D-serine dehydrogenase | NADP+ + D-Serine <-> 2-Aminomalonate semialdehyde + H+ + NADPH | cytosol | - | QO060_RS02115 | -
L-serine dehydrogenase | NADP+ + L-Serine <-> 2-Aminomalonate semialdehyde + H+ + NADPH | cytosol | 1.1.1.276 | QO060_RS02115 | -
Glycerate kinase | ATP + (R)-Glycerate -> D-Glycerate 2-phosphate + ADP + H+ | cytosol | 2.7.1.31 | QO060_RS06105 | -
D-serine deaminase | D-Serine -> Ammonium + Pyruvate | cytosol | 4.3.1.18 | - | -
L-serine deaminase | L-Serine -> Ammonium + Pyruvate | cytosol | 4.3.1.19 | sdaAB and sdaAA | -
L-threonine dehydrogenase | NAD+ + L-Threonine -> L-2-Amino-3-oxobutanoate + H+ + NADH | cytosol | 1.1.1.103 | tdh | -

Genes: QO060_RS02115, glyA, kbl, QO060_RS06105, sdaAB, sdaAA, tdh